Lyases: carbon-nitrogen lyases (EC 4.3) in the metabolic network seed_Seed99287_12_796 of Salmonella typhimurium (strain LT2 / SGSC1412 / ATCC 700720)

- D-serine ammonia-lyase (rxn00166): D-serine => pyruvate + NH4(+) [cytoplasm]. Genes: peg.4023. EC 4.3.1.18
- L-threonine ammonia-lyase (2-oxobutanoate-forming) (rxn00737): L-threonine => 2-oxobutanoate + NH4(+) [cytoplasm]. Genes: peg.1058 or peg.1926 or peg.3440 or peg.4127. EC 4.3.1.19, 4.3.1.17
- L-Aspartate-4-semialdehyde hydro-lyase (adding pyruvate and cyclizing) (rxn01644): pyruvate + L-aspartate 4-semialdehyde => H(+) + (S)-2,3-dihydrodipicolinate + 2 H2O [cytoplasm]. Genes: peg.2627. EC 4.3.3.7
- 2-(Nomega-L-arginino)succinate arginine-lyase (fumarate-forming) (rxn00802): H(+) + fumarate + L-arginine <=> Argininosuccinic acid [cytoplasm]. Genes: peg.4345. EC 4.3.2.1
- L-serine ammonia-lyase (rxn00165): L-serine => pyruvate + NH4(+) [cytoplasm]. Genes: peg.1926 or peg.2324 or peg.3144. EC 4.3.1.17, 4.3.1.19
- R04558 (rxn03135): 5-[(5-phospho-1-deoxy-D-ribulos-1-ylimino)methylamino]-1-(5-phospho-beta-D-ribosyl)imidazole-4-carboxamide + L-glutamine => 5-amino-1-(5-phospho-beta-D-ribosyl)imidazole-4-carboxamide + D-erythro-1-(imidazol-4-yl)glycerol 3-phosphate + H(+) + L-glutamate [cytoplasm]. Genes: peg.2197 and peg.2199. EC 4.3.2.10
- 1-(5'-Phosphoribosyl)-5-amino-4-(N-succinocarboxamide)-imidazole AMP-lyase (rxn03136): 5-amino-1-(5-phospho-beta-D-ribosyl)imidazole-4-carboxamide + fumarate <=> (2S)-2-[5-amino-1-(5-phospho-beta-D-ribosyl)imidazole-4-carboxamido]succinate [cytoplasm]. Genes: peg.1303. EC 4.3.2.2
- N6-(1,2-dicarboxyethyl)AMP AMP-lyase (fumarate-forming) (rxn00800): N6-(1,2-Dicarboxyethyl)-AMP <=> AMP + 4 H(+) + fumarate [cytoplasm]. Genes: peg.1303. EC 4.3.2.2
- L-histidine ammonia-lyase (urocanate-forming) (rxn00867): L-histidine => trans-urocanate + NH4(+) [cytoplasm]. Genes: peg.825. EC 4.3.1.3
- L-Aspartate ammonia-lyase (rxn00347): L-aspartate <=> NH4(+) + fumarate [cytoplasm]. Genes: peg.4551. EC 4.3.1.1
- ethanolamine ammonia-lyase (acetaldehyde-forming) (rxn00539): ethanolamine => NH4(+) + acetaldehyde [cytoplasm]. Genes: peg.2595 and peg.2596. EC 4.3.1.7
